# Phytohormone action > gibberellin > biosynthesis

Organism: Hordeum vulgare
Source: MapMan bin assignment (PLAZA 5.0)

Phytohormone action > gibberellin > biosynthesis > ent-copalyl diphosphate synthase (6):
Horvu_MOREX_1H01G176400 Horvu_MOREX_2H01G004400 Horvu_MOREX_7H01G737300 Horvu_MOREX_5H01G486500 Horvu_MOREX_7H01G737400 Horvu_MOREX_2H01G029700

Phytohormone action > gibberellin > biosynthesis > ent-kaurene synthase (7):
Horvu_MOREX_5H01G486400 Horvu_MOREX_2H01G610200 Horvu_MOREX_2H01G609600 Horvu_MOREX_2H01G610300 Horvu_MOREX_2H01G610000 Horvu_MOREX_2H01G615400 Horvu_MOREX_2H01G028300

Phytohormone action > gibberellin > biosynthesis > ent-kaurene oxidase (1):
Horvu_MOREX_7H01G024500

Phytohormone action > gibberellin > biosynthesis > ent-kaurenoic acid oxidase (2):
Horvu_MOREX_2H01G618100, Horvu_MOREX_7H01G507200

Phytohormone action > gibberellin > biosynthesis > gibberellin 20-oxidase (4):
Horvu_MOREX_1H01G403100 Horvu_MOREX_3H01G558800 Horvu_MOREX_3H01G565200 Horvu_MOREX_5H01G744400

Phytohormone action > gibberellin > biosynthesis > gibberellin 3-oxidase (2):
- Horvu_MOREX_3H01G148200
- Horvu_MOREX_2H01G736000

Identifier: 11.6.1
Parent bin: Phytohormone action > gibberellin
Child terms with annotated genes: Phytohormone action > gibberellin > biosynthesis > ent-copalyl diphosphate synthase (6); Phytohormone action > gibberellin > biosynthesis > ent-kaurene synthase (7); Phytohormone action > gibberellin > biosynthesis > ent-kaurene oxidase (1); Phytohormone action > gibberellin > biosynthesis > ent-kaurenoic acid oxidase (2); Phytohormone action > gibberellin > biosynthesis > gibberellin 20-oxidase (4); Phytohormone action > gibberellin > biosynthesis > gibberellin 3-oxidase (2)
